Organism: Bordetella genomosp. 10. Proteins placed by automatic annotation (unreviewed entries).

Sub-pathway: XMP from IMP
Step 1 of 1: IMP dehydrogenase (EC 1.1.1.205). Genes: guaB (CAL29_11560, A0A261SB15)
  IMP + NAD(+) + H2O = XMP + NADH + H(+) [RHEA:11708]

Pathway: XMP biosynthesis via de novo pathway (purine metabolism) in Bordetella genomosp. 10.
